# Photosynthesis > photophosphorylation > photosystem II > photosynthetic acclimation > regulatory phosphorylation > protein kinase (STN8)

Organism: Malus domestica
Source: MapMan bin assignment (PLAZA 5.0)

Genes assigned to this bin (2):
- MD12G1190500
- MD04G1176200

Identifier: 1.1.1.5.1.2
Parent bin: Photosynthesis > photophosphorylation > photosystem II > photosynthetic acclimation > regulatory phosphorylation
